Organism: Gossypium gossypioides. Proteins placed by automatic annotation (unreviewed entries).

Other members. Genes: Gogos_016402 (A0A7J9B7H7), Gogos_017252 (A0A7J9BAA0)

Pathway: glycosylphosphatidylinositol-anchor biosynthesis (glycolipid biosynthesis) in Gossypium gossypioides.
